Protein modification > glycosylation > N-linked glycosylation > complex N-glycan maturation > class-II glucosidase II heterodimer > subunit beta
Oryza brachyantha, MapMan bin assignment (PLAZA 5.0)

Identifier: 18.1.1.6.2.2
Parent bin: Protein modification > glycosylation > N-linked glycosylation > complex N-glycan maturation > class-II glucosidase II heterodimer

Genes assigned to this bin (1):
- LOC102704856 (glucosidase 2 subunit beta)
